Biotin biosynthesis in Legionella worsleiensis

Class: Cofactor biosynthesis. Proteins placed by automatic annotation (unreviewed entries).

Sub-pathway: 7,8-diaminononanoate from 8-amino-7-oxononanoate (SAM route)
Step 1 of 1: adenosylmethionine--8-amino-7-oxononanoate transaminase (EC 2.6.1.62). Genes: bioA (Lwor_2102, A0A0W1A6A6)
  (8S)-8-amino-7-oxononanoate + S-adenosyl-L-methionine = S-adenosyl-4-methylsulfanyl-2-oxobutanoate + (7R,8S)-7,8-diammoniononanoate [RHEA:16861]

Sub-pathway: biotin from 7,8-diaminononanoate
Step 1 of 2: dethiobiotin synthase (EC 6.3.3.3). Genes: bioD (Lwor_2106, A0A0W1A6A1)
  (7R,8S)-7,8-diammoniononanoate + CO2 + ATP = (4R,5S)-dethiobiotin + ADP + phosphate + 3 H(+) [RHEA:15805]
Step 2 of 2: biotin synthase (EC 2.8.1.6). Genes: bioB (Lwor_2103, A0A0W1A6A4)
  (4R,5S)-dethiobiotin + (sulfur carrier)-SH + 2 reduced [2Fe-2S]-[ferredoxin] + 2 S-adenosyl-L-methionine = (sulfur carrier)-H + biotin + 2 5'-deoxyadenosine + 2 L-methionine + 2 oxidized [2Fe-2S]-[ferredoxin] [RHEA:22060]

Not placed at a step:
Member: malonyl-[acyl-carrier protein] O-methyltransferase (EC 2.1.1.197). Genes: bioC (Lwor_0988, A0A0W1AHH8)
  malonyl-[ACP] + S-adenosyl-L-methionine = malonyl-[ACP] methyl ester + S-adenosyl-L-homocysteine [RHEA:17105]
Member: pimeloyl-[acyl-carrier protein] methyl ester esterase (EC 3.1.1.85). Genes: bioH (Lwor_2105, A0A0W1A6S1)
  6-carboxyhexanoyl-[ACP] methyl ester + H2O = 6-carboxyhexanoyl-[ACP] + methanol + H(+) [RHEA:42700]
